Organism: Saccharothrix espanaensis DSM 44229, genome GCF_000328705.1 (Actinomycetota); 6 of 9 orthologous groups of one pathway present.

- SecA, Preprotein translocase subunit SecA (COG0653): BN6_RS09455 (WP_015099356.1, 772 aa), BN6_RS36705 (WP_015104931.1, 959 aa)
- SecE, Preprotein translocase subunit SecE (COG0690): BN6_RS38565 (WP_015105295.1, 137 aa)
- SecY, Preprotein translocase subunit SecY (COG0201): BN6_RS38300 (WP_041319408.1, 436 aa)
- Srp, Signal recognition particle GTPase Srp/Ffh (COG0541): BN6_RS34280 (WP_015104453.1, 512 aa)
- FtsY, Signal recognition particle GTPase FtsY (COG0552): BN6_RS34385 (WP_041315094.1, 455 aa)
- YidC, Membrane protein insertase Oxa1/YidC/SpoIIIJ (COG0706): BN6_RS41410 (WP_015105865.1, 356 aa), BN6_RS43320 (WP_015098727.1, 222 aa)
Not found in this genome: SecB (COG1952), SecG (COG1314), Oxa1 (COG1422)

Pathway or system: Sec pathway.
